Toluene degradation (SMP0646334)

Organism: Methylococcus capsulatus
Category: Metabolite Pathway / Metabolic
Propagated by homology from SMP0246278

Proteins:
Acyl-CoA dehydrogenase; 3-oxoacyl-[acyl-carrier-protein] reductase

Genes in the diagram:
MCNOR_1748, MCNOR_2279, MCNOR_1900, fabG, glgX

Compounds and other labels in the diagram:
(Hydroxymethylphenyl)succinyl-CoA; Benzoyl-CoA; Benzoylsuccinyl-CoA; Coenzyme A; E-Phenylitaconyl-CoA; electron-transfer flavoprotein; Fumaric acid; Glycogen; Hydrogen Ion; NAD; NADH; Protein; Reduced electron-transfer flavoprotein; Succinate; Succinyl-CoA; Toluene; Water

Description:
Toluene degradation allows bacteria to use toluene, a common environmental pollutant, as both a carbon and energy source. Toluene enters the bacterial cell by passive diffusion due to its hydrophobic nature. Once within the cell, toluene undergoes a variety of enzymatic reactions. The first step is for the Gamma-Subunit of benzylsuccinate synthase to convert it into benzylsuccinate. This intermediate is then converted to Benzylsuccinyl-CoA by subunit of Benzylsuccinate CoA-transferases. Subsequently, Benzylsuccinyl-CoA undergoes a series of enzymatic reactions to form Benzoylsuccinyl-CoA, and finally benzoyl-CoA, which enters the benzoate degradation pathway, providing the bacteria with energy and carbon for growth and survival.